DTDP-L-rhamnose biosynthesis in Polycladomyces abyssicola

Class: Carbohydrate biosynthesis. Proteins placed by automatic annotation (unreviewed entries).

Other members. Genes: JIR001_17210 (A0A8D5UGU8)
